A KEGG organism pathway
Organism: Mannheimia bovis (Prokaryotes > Bacteria > other Gammaproteobacteria > Mannheimia)
Derived from the reference map by orthology, which does not show that the pathway is active here.

Reactions
- L-Aspartate => 4-Phospho-L-aspartate. ATP + L-Aspartate <=> ADP + 4-Phospho-L-aspartate (R00480, EC 2.7.2.4). Catalysed by aspartate kinase: lysC (ICJ55_08240); bifunctional aspartokinase / homoserine dehydrogenase 1: thrA (ICJ55_05445).
- Pyruvate + L-Aspartate 4-semialdehyde => (2S,4S)-4-Hydroxy-2,3,4,5-tetrahydrodipicolinate. L-Aspartate 4-semialdehyde + Pyruvate <=> (2S,4S)-4-Hydroxy-2,3,4,5-tetrahydrodipicolinate + H2O (R10147, EC 4.3.3.7). Catalysed by 4-hydroxy-tetrahydrodipicolinate synthase: dapA (ICJ55_06115).
- (2S,4S)-4-Hydroxy-2,3,4,5-tetrahydrodipicolinate => 2,3,4,5-Tetrahydrodipicolinate. 2,3,4,5-Tetrahydrodipicolinate + NAD+ + H2O <=> (2S,4S)-4-Hydroxy-2,3,4,5-tetrahydrodipicolinate + NADH + H+ (R04198, EC 1.17.1.8). Catalysed by 4-hydroxy-tetrahydrodipicolinate reductase: dapB (ICJ55_07845).
- (2S,4S)-4-Hydroxy-2,3,4,5-tetrahydrodipicolinate => 2,3,4,5-Tetrahydrodipicolinate. 2,3,4,5-Tetrahydrodipicolinate + NADP+ + H2O <=> (2S,4S)-4-Hydroxy-2,3,4,5-tetrahydrodipicolinate + NADPH + H+ (R04199, EC 1.17.1.8). Catalysed by 4-hydroxy-tetrahydrodipicolinate reductase: dapB.

Other genes on the map
- asd (ICJ55_09940): aspartate-semialdehyde dehydrogenase [K00133; EC 1.2.1.11]

Name of this pathway: Monobactam biosynthesis - Mannheimia bovis
KEGG pathway mbos00261
Class: Metabolism > Biosynthesis of other secondary metabolites

Monobactams are beta-lactam antibiotics containing a monocyclic beta-lactam nucleus, which is structurally different from penicillin and cephalosporin core structures with another fused ring. This diagram shows biosynthesis of nocardicin A, a naturally occurring monobactam, via the pentapeptide formed by condensation of L-4-hydroxyphenylglycine (L-pHPG), L-arginine and L-serine. Other naturally occurring monobactams are also shown but the biosynthetic pathway is not yet fully characterized. Sulfazecin and other 3-aminomonobactamic acid derivatives are derived from serine or threonine, and tabtoxinine-beta-lactam is a phytotoxin. Aztreonam, a synthetic monobactam originally isolated as SQ 26,180 from Chromobacterium violaceum, is the first clinically used monobactam.
